Nucleotide metabolism > purines > ribonucleotide (RN) anabolism
Brassica oleracea, MapMan bin assignment (PLAZA 5.0)

Identifier: 6.1.1
Parent bin: Nucleotide metabolism > purines
Child terms with annotated genes: Nucleotide metabolism > purines > ribonucleotide (RN) anabolism > phosphoribosyldiphosphate 5-amidotransferase (3); Nucleotide metabolism > purines > ribonucleotide (RN) anabolism > adenylosuccinate synthase (3); Nucleotide metabolism > purines > ribonucleotide (RN) anabolism > glycinamide RN synthetase (GARS) (2); Nucleotide metabolism > purines > ribonucleotide (RN) anabolism > glycinamide RN transformylase (1); Nucleotide metabolism > purines > ribonucleotide (RN) anabolism > formylglycinamidine RN synthase (2); Nucleotide metabolism > purines > ribonucleotide (RN) anabolism > aminoimidazole RN synthase (3); Nucleotide metabolism > purines > ribonucleotide (RN) anabolism > aminoimidazole RN carboxylase (2); Nucleotide metabolism > purines > ribonucleotide (RN) anabolism > N-succinyl 5-aminoimidazole-4-carboxamide RN synthase (2); Nucleotide metabolism > purines > ribonucleotide (RN) anabolism > adenylosuccinate lyase (4); Nucleotide metabolism > purines > ribonucleotide (RN) anabolism > bifunctional 5-aminoimidazole-4-carboxamide RN transformylase and IMP cyclohydrolase (1)

Nucleotide metabolism > purines > ribonucleotide (RN) anabolism > phosphoribosyldiphosphate 5-amidotransferase (3):
BolC1t00021H, BolC1t00397H, BolC7t41134H

Nucleotide metabolism > purines > ribonucleotide (RN) anabolism > adenylosuccinate synthase (3):
- BolC4t25034H
- BolC6t37619H
- BolC8t50920H

Nucleotide metabolism > purines > ribonucleotide (RN) anabolism > glycinamide RN synthetase (GARS) (2):
- BolC5t29546H
- BolC8t48951H

Nucleotide metabolism > purines > ribonucleotide (RN) anabolism > glycinamide RN transformylase (1):
- BolC5t31778H

Nucleotide metabolism > purines > ribonucleotide (RN) anabolism > formylglycinamidine RN synthase (2):
BolC6t38461H, BolC6t39873H

Nucleotide metabolism > purines > ribonucleotide (RN) anabolism > aminoimidazole RN synthase (3):
BolC2t08589H, BolC6t37446H, BolC8t50632H

Nucleotide metabolism > purines > ribonucleotide (RN) anabolism > aminoimidazole RN carboxylase (2):
- BolC4t28117H
- BolC3t14843H

Nucleotide metabolism > purines > ribonucleotide (RN) anabolism > N-succinyl 5-aminoimidazole-4-carboxamide RN synthase (2):
BolC3t17429H, BolC1t04259H

Nucleotide metabolism > purines > ribonucleotide (RN) anabolism > adenylosuccinate lyase (4):
- BolC2t06646H
- BolC3t20388H
- BolC7t45473H
- BolC1t01210H

Nucleotide metabolism > purines > ribonucleotide (RN) anabolism > bifunctional 5-aminoimidazole-4-carboxamide RN transformylase and IMP cyclohydrolase (1):
BolC4t22966H
